Tetrahydrofolate interconversion in Paucihalobacter ruber

Class: One-carbon metabolism. Proteins placed by automatic annotation (unreviewed entries).

Member: glycine hydroxymethyltransferase (EC 2.1.2.1). Genes: glyA (FJ651_12335, A0A506PJH3)
  (6R)-5,10-methylene-5,6,7,8-tetrahydrofolate + glycine + H2O = (6S)-5,6,7,8-tetrahydrofolate + L-serine [RHEA:15481]
Member: methylenetetrahydrofolate reductase (NADH) (EC 1.5.1.54); methylenetetrahydrofolate reductase [NAD(P)H] (EC 1.5.1.20). Genes: metF (FJ651_14190, A0A506PEF0)
  (6S)-5-methyl-5,6,7,8-tetrahydrofolate + NAD(+) = (6R)-5,10-methylene-5,6,7,8-tetrahydrofolate + NADH + H(+) [RHEA:19821]
Member: formate--tetrahydrofolate ligase (EC 6.3.4.3). Genes: fhs (FJ651_00705, A0A506PP48)
  (6S)-5,6,7,8-tetrahydrofolate + formate + ATP = (6R)-10-formyltetrahydrofolate + ADP + phosphate [RHEA:20221]
Member: methenyltetrahydrofolate cyclohydrolase (EC 3.5.4.9); methylenetetrahydrofolate dehydrogenase (NADP(+)) (EC 1.5.1.5). Genes: folD (FJ651_08180, A0A506PKM9)
  (6R)-5,10-methenyltetrahydrofolate + H2O = (6R)-10-formyltetrahydrofolate + H(+) [RHEA:23700]
  (6R)-5,10-methylene-5,6,7,8-tetrahydrofolate + NADP(+) = (6R)-5,10-methenyltetrahydrofolate + NADPH [RHEA:22812]
